Galactose metabolism in Pseudonocardia hydrocarbonoxydans

Class: Carbohydrate metabolism. Proteins placed by automatic annotation (unreviewed entries).

Member: UDP-glucose--hexose-1-phosphate uridylyltransferase (EC 2.7.7.12). Genes: galT (PHY01_22380, A0A4Y3WMD1)
  alpha-D-galactose 1-phosphate + UDP-alpha-D-glucose = alpha-D-glucose 1-phosphate + UDP-alpha-D-galactose [RHEA:13989]
Member: UDP-glucose 4-epimerase (EC 5.1.3.2). Genes: galE_1 (PHY01_20320, A0A4Y3WPK0)
  UDP-alpha-D-glucose = UDP-alpha-D-galactose [RHEA:22168]
